Pathway: Ribosome - Taeniopygia guttata (zebra finch)
KEGG pathway tgu03010
Organism: Taeniopygia guttata (zebra finch) (Eukaryotes > Animals > Birds > Passeriformes)
Derived from the reference map by orthology, which does not show that the pathway is active here.
Class: Genetic Information Processing > Translation

[Genes]
116807673: small subunit 18S ribosomal RNA [K01979]
116807674: small subunit 18S ribosomal RNA [K01979]
116807675: small subunit 18S ribosomal RNA [K01979]
115496470: large subunit 5S ribosomal RNA [K01981]
115496471: large subunit 5S ribosomal RNA [K01981]
115496472: large subunit 5S ribosomal RNA [K01981]
115496476: large subunit 5S ribosomal RNA [K01981]
115496486: large subunit 5S ribosomal RNA [K01981]
115496487: large subunit 5S ribosomal RNA [K01981]
115496488: large subunit 5S ribosomal RNA [K01981]
115496489: large subunit 5S ribosomal RNA [K01981]
115496490: large subunit 5S ribosomal RNA [K01981]
115496491: large subunit 5S ribosomal RNA [K01981]
115496492: large subunit 5S ribosomal RNA [K01981]
115496493: large subunit 5S ribosomal RNA [K01981]
115496494: large subunit 5S ribosomal RNA [K01981]
115496495: large subunit 5S ribosomal RNA [K01981]
115496496: large subunit 5S ribosomal RNA [K01981]
115496497: large subunit 5S ribosomal RNA [K01981]
115496498: large subunit 5S ribosomal RNA [K01981]
115496499: large subunit 5S ribosomal RNA [K01981]
115496506: large subunit 5S ribosomal RNA [K01981]
115496507: large subunit 5S ribosomal RNA [K01981]
115496517: large subunit 5S ribosomal RNA [K01981]
115496519: large subunit 5S ribosomal RNA [K01981]
115496520: large subunit 5S ribosomal RNA [K01981]
115496521: large subunit 5S ribosomal RNA [K01981]
115496522: large subunit 5S ribosomal RNA [K01981]
115496523: large subunit 5S ribosomal RNA [K01981]
115496525: large subunit 5S ribosomal RNA [K01981]
115496526: large subunit 5S ribosomal RNA [K01981]
115496527: large subunit 5S ribosomal RNA [K01981]
115496529: large subunit 5S ribosomal RNA [K01981]
116808733: large subunit 5S ribosomal RNA [K01981]
116808734: large subunit 5S ribosomal RNA [K01981]
116808735: large subunit 5S ribosomal RNA [K01981]
116808736: large subunit 5S ribosomal RNA [K01981]
116808737: large subunit 5S ribosomal RNA [K01981]
116808738: large subunit 5S ribosomal RNA [K01981]
116808739: large subunit 5S ribosomal RNA [K01981]
116808740: large subunit 5S ribosomal RNA [K01981]
116808741: large subunit 5S ribosomal RNA [K01981]
116808742: large subunit 5S ribosomal RNA [K01981]
116808743: large subunit 5S ribosomal RNA [K01981]
116808744: large subunit 5S ribosomal RNA [K01981]
116808745: large subunit 5S ribosomal RNA [K01981]
116808746: large subunit 5S ribosomal RNA [K01981]
116808747: large subunit 5S ribosomal RNA [K01981]
116808748: large subunit 5S ribosomal RNA [K01981]
116808749: large subunit 5S ribosomal RNA [K01981]
116808750: large subunit 5S ribosomal RNA [K01981]
116808751: large subunit 5S ribosomal RNA [K01981]
116808753: large subunit 5S ribosomal RNA [K01981]
116808754: large subunit 5S ribosomal RNA [K01981]
116808755: large subunit 5S ribosomal RNA [K01981]
116808756: large subunit 5S ribosomal RNA [K01981]
116808757: large subunit 5S ribosomal RNA [K01981]
116808758: large subunit 5S ribosomal RNA [K01981]
116808759: large subunit 5S ribosomal RNA [K01981]
116808760: large subunit 5S ribosomal RNA [K01981]
116808761: large subunit 5S ribosomal RNA [K01981]
116808762: large subunit 5S ribosomal RNA [K01981]
116808763: large subunit 5S ribosomal RNA [K01981]
116808764: large subunit 5S ribosomal RNA [K01981]
116808765: large subunit 5S ribosomal RNA [K01981]
116808766: large subunit 5S ribosomal RNA [K01981]
116808767: large subunit 5S ribosomal RNA [K01981]
116808768: large subunit 5S ribosomal RNA [K01981]
116808769: large subunit 5S ribosomal RNA [K01981]
116808770: large subunit 5S ribosomal RNA [K01981]
116808771: large subunit 5S ribosomal RNA [K01981]
116808772: large subunit 5S ribosomal RNA [K01981]
116808773: large subunit 5S ribosomal RNA [K01981]
116808774: large subunit 5S ribosomal RNA [K01981]
116808775: large subunit 5S ribosomal RNA [K01981]
116807670: large subunit 28S/25S ribosomal RNA [K01982]
116807671: large subunit 28S/25S ribosomal RNA [K01982]
116807669: large subunit 5.8S ribosomal RNA [K01986]
116807672: large subunit 5.8S ribosomal RNA [K01986]
MRPL1 (100231896): large subunit ribosomal protein L1 [K02863]
MRPL10 (115490708): large subunit ribosomal protein L10 [K02864]
RPL10A (100231695): large subunit ribosomal protein L10Ae [K02865]
RPL11 (100224690): large subunit ribosomal protein L11e [K02868]
RPL12 (100223396): large subunit ribosomal protein L12e [K02870]
MRPL13 (100224047): large subunit ribosomal protein L13 [K02871]
RPL13A (100223135): large subunit ribosomal protein L13Ae [K02872]
RPL13 (100231470): large subunit ribosomal protein L13e [K02873]
MRPL14 (100190501): large subunit ribosomal protein L14 [K02874]
RPL14 (100190005): large subunit ribosomal protein L14e [K02875]
MRPL15 (100226958): large subunit ribosomal protein L15 [K02876]
RPL15 (100190572): large subunit ribosomal protein L15e [K02877]
MRPL16 (115495420): large subunit ribosomal protein L16 [K02878]
MRPL17 (100190179): large subunit ribosomal protein L17 [K02879]
116806757: large subunit ribosomal protein L17e [K02880]
RPL17 (751989): large subunit ribosomal protein L17e [K02880]
MRPL18 (100228554): large subunit ribosomal protein L18 [K02881]
RPL18A (100231477): large subunit ribosomal protein L18Ae [K02882]
MRPL19 (100190659): large subunit ribosomal protein L19 [K02884]
MRPL2 (100190175): large subunit ribosomal protein L2 [K02886]
MRPL20 (100190332): large subunit ribosomal protein L20 [K02887]
MRPL21 (100227516): large subunit ribosomal protein L21 [K02888]
RPL21 (100190647): large subunit ribosomal protein L21e [K02889]
MRPL22 (100190626): large subunit ribosomal protein L22 [K02890]
RPL22L1 (100219288): large subunit ribosomal protein L22e [K02891]
RPL22 (100220600): large subunit ribosomal protein L22e [K02891]
MRPL23 (100190426): large subunit ribosomal protein L23 [K02892]
RPL23A (100190675): large subunit ribosomal protein L23Ae [K02893]
RPL23 (100190000): large subunit ribosomal protein L23e [K02894]
MRPL24 (100228812): large subunit ribosomal protein L24 [K02895]
RPL24 (100190138): large subunit ribosomal protein L24e [K02896]
RSL24D1 (100221612): large subunit ribosomal protein L24e [K02896]
MRPL27 (100228467): large subunit ribosomal protein L27 [K02899]
RPL27A (100190363): large subunit ribosomal protein L27Ae [K02900]
RPL27 (100229359): large subunit ribosomal protein L27e [K02901]
MRPL28 (100190369): large subunit ribosomal protein L28 [K02902]
RPL29 (100219186): large subunit ribosomal protein L29e [K02905]
MRPL3 (100228393): large subunit ribosomal protein L3 [K02906]
MRPL30 (100190274): large subunit ribosomal protein L30 [K02907]
RPL30 (100190211): large subunit ribosomal protein L30e [K02908]
RPL31 (100189948): large subunit ribosomal protein L31e [K02910]
MRPL32 (100218080): large subunit ribosomal protein L32 [K02911]
RPL32 (100221403): large subunit ribosomal protein L32e [K02912]
MRPL33 (100219134): large subunit ribosomal protein L33 [K02913]
MRPL34 (100231505): large subunit ribosomal protein L34 [K02914]
RPL34 (100190103): large subunit ribosomal protein L34e [K02915]
MRPL35 (100220532): large subunit ribosomal protein L35 [K02916]
RPL35A (100223017): large subunit ribosomal protein L35Ae [K02917]
RPL36 (100190073): large subunit ribosomal protein L36e [K02920]
RPL37A (100229344): large subunit ribosomal protein L37Ae [K02921]
100190109: large subunit ribosomal protein L37e [K02922]
RPL37 (751988): large subunit ribosomal protein L37e [K02922]
RPL38 (100190550): large subunit ribosomal protein L38e [K02923]
RPL39 (100190644): large subunit ribosomal protein L39e [K02924]
RPL3 (100220579): large subunit ribosomal protein L3e [K02925]
RPL3L (115497188): large subunit ribosomal protein L3e [K02925]
UBA52 (115490814): ubiquitin-60S ribosomal protein L40 [K02927]
RPL36A (100219516): large subunit ribosomal protein L44e [K02929]
RPL4 (100233145): large subunit ribosomal protein L4e [K02930]
RPL5 (100190411): 60S ribosomal protein L5 [K02932]
MRPL12 (101234084): large subunit ribosomal protein L7/L12 [K02935]
RPL7A (100190178): large subunit ribosomal protein L7Ae [K02936]
RPL7 (100221133): large subunit ribosomal protein L7e [K02937]
RPL8 (100190564): large subunit ribosomal protein L8e [K02938]
MRPL9 (100190037): large subunit ribosomal protein L9 [K02939]
RPL9 (100190185): large subunit ribosomal protein L9e [K02940]
RPLP0 (100227600): large subunit ribosomal protein LP0 [K02941]
RPLP1 (100190212): large subunit ribosomal protein LP1 [K02942]
RPLP2 (100221892): large subunit ribosomal protein LP2 [K02943]
MRPS10 (100228662): small subunit ribosomal protein S10 [K02946]
RPS10 (100223058): small subunit ribosomal protein S10e [K02947]
MRPS11 (100190744): small subunit ribosomal protein S11 [K02948]
RPS11 (100189964): small subunit ribosomal protein S11e [K02949]
MRPS12 (100222424): small subunit ribosomal protein S12 [K02950]
RPS12 (100223758): small subunit ribosomal protein S12e [K02951]
RPS13 (100190265): small subunit ribosomal protein S13e [K02953]
MRPS14 (100190695): small subunit ribosomal protein S14 [K02954]
RPS14 (100226185): small subunit ribosomal protein S14e [K02955]
MRPS15 (105758807): small subunit ribosomal protein S15 [K02956]
RPS15A (101233250): small subunit ribosomal protein S15Ae [K02957]
RPS15 (100190080): small subunit ribosomal protein S15e [K02958]
MRPS16 (100190630): small subunit ribosomal protein S16 [K02959]
RPS16 (100190056): small subunit ribosomal protein S16e [K02960]
MRPS17 (100190308): small subunit ribosomal protein S17 [K02961]
RPS17 (100190658): small subunit ribosomal protein S17e [K02962]
MRPS18A (100190293): small subunit ribosomal protein S18 [K02963]
MRPS18C (101234194): small subunit ribosomal protein S18 [K02963]
MRPS2 (100232691): small subunit ribosomal protein S2 [K02967]
RPS20 (100227916): small subunit ribosomal protein S20e [K02969]
MRPS21 (115498437): small subunit ribosomal protein S21 [K02970]
RPS21 (100190177): small subunit ribosomal protein S21e [K02971]
RPS23 (100190559): small subunit ribosomal protein S23e [K02973]
RPS24 (100229891): small subunit ribosomal protein S24e [K02974]
RPS26 (100190144): small subunit ribosomal protein S26e [K02976]
RPS27A (100218065): ubiquitin-40S ribosomal protein S27a [K02977]
RPS27L (100190168): small subunit ribosomal protein S27e [K02978]
RPS27 (115498487): small subunit ribosomal protein S27e [K02978]
RPS28 (105758926): small subunit ribosomal protein S28e [K02979]
RPS29 (100190260): small subunit ribosomal protein S29e [K02980]
RPS2 (100231874): small subunit ribosomal protein S2e [K02981]
FAU (100219036): ubiquitin-like protein fubi and ribosomal protein S30 [K02983]
RPS3A (100190288): small subunit ribosomal protein S3Ae [K02984]
RPS3 (100190284): small subunit ribosomal protein S3e [K02985]
RPS4X (100190014): small subunit ribosomal protein S4e [K02987]
MRPS5 (100224275): small subunit ribosomal protein S5 [K02988]
MRPS6 (100190209): small subunit ribosomal protein S6 [K02990]
RPS6 (100190132): small subunit ribosomal protein S6e [K02991]
MRPS7 (100231335): small subunit ribosomal protein S7 [K02992]
RPS7 (100232723): small subunit ribosomal protein S7e [K02993]
RPS8 (100227063): small subunit ribosomal protein S8e [K02995]
MRPS9 (100229511): small subunit ribosomal protein S9 [K02996]
RPSA (100190067): small subunit ribosomal protein SAe [K02998]
MRPL58 (100225555): peptidyl-tRNA hydrolase ICT1, mitochondrial isoform X2 [K15033; EC 3.1.1.29]
MRPS18B (115492219): small subunit ribosomal protein S18b, mitochondrial [K16174]
AURKAIP1 (100219745): aurora kinase A-interacting protein (small subunit ribosomal protein S38) [K16830]
MRPS22 (100190329): small subunit ribosomal protein S22 [K17401]
MRPS23 (100190654): small subunit ribosomal protein S23 [K17402]
MRPS24 (115498167): small subunit ribosomal protein S24 [K17403]
MRPS25 (100190721): small subunit ribosomal protein S25 [K17404]
MRPS27 (100223610): small subunit ribosomal protein S27 [K17406]
MRPS28 (100222133): small subunit ribosomal protein S28 [K17407]
DAP3 (100226911): small subunit ribosomal protein S29 [K17408]
MRPS30 (100222293): small subunit ribosomal protein S30 [K17409]
MRPS31 (100221441): small subunit ribosomal protein S31 [K17410]
MRPS33 (100190431): small subunit ribosomal protein S33 [K17411]
MRPS34 (100218698): small subunit ribosomal protein S34 [K17412]
MRPS35 (100221096): small subunit ribosomal protein S35 [K17413]
MRPS36 (100189949): small subunit ribosomal protein S36 [K17414]
115492298: small subunit ribosomal protein S36 [K17414]
MRPL37 (100218437): large subunit ribosomal protein L37 [K17418]
MRPL38 (100227526): large subunit ribosomal protein L38 [K17419]
MRPL39 (100223911): large subunit ribosomal protein L39 [K17420]
MRPL41 (100219590): large subunit ribosomal protein L41 [K17422]
MRPL42 (100190042): large subunit ribosomal protein L42 [K17423]
MRPL43 (116808554): large subunit ribosomal protein L43 [K17424]
MRPL44 (100225392): large subunit ribosomal protein L44 [K17425; EC 3.1.26.-]
MRPL46 (100230217): large subunit ribosomal protein L46 [K17427]
MRPL47 (100190656): large subunit ribosomal protein L47 [K17428]
MRPL48 (100217522): large subunit ribosomal protein L48 [K17429]
MRPL49 (115492146): large subunit ribosomal protein L49 [K17430]
116806830: 39S ribosomal protein L50, mitochondrial-like [K17431]
MRPL51 (100227851): large subunit ribosomal protein L51 [K17432]
MRPL53 (100226910): large subunit ribosomal protein L53 [K17434]
MRPL54 (115490858): large subunit ribosomal protein L54 [K17435]
MRPL55 (115493599): large subunit ribosomal protein L55 [K17436]
PTCD3 (116808202): pentatricopeptide repeat domain-containing protein 3 (small subunit ribosomal protein S39) [K17659]
